A KEGG organism pathway
Organism: Cobetia amphilecti (Prokaryotes > Bacteria > other Gammaproteobacteria > Cobetia)
Genes are placed on KEGG's reference pathway by orthology. The organism may not use every step.

Reactions
- 1-Hydroxymethylnaphthalene => 1-Naphthaldehyde. 1-Hydroxymethylnaphthalene + NAD+ <=> 1-Naphthaldehyde + NADH + H+ (R06917, EC 1.1.1.1). Catalysed by S-(hydroxymethyl)glutathione dehydrogenase / alcohol dehydrogenase: LCW13_02195; alcohol dehydrogenase, propanol-preferring: adhP (LCW13_02530).
- (2-Naphthyl)methanol => 2-Naphthaldehyde. (2-Naphthyl)methanol + NAD+ <=> 2-Naphthaldehyde + NADH + H+ (R06927, EC 1.1.1.1). Catalysed by S-(hydroxymethyl)glutathione dehydrogenase / alcohol dehydrogenase: LCW13_02195; alcohol dehydrogenase, propanol-preferring: adhP.

This pathway is Naphthalene degradation - Cobetia amphilecti.
KEGG pathway camh00626
Class: Metabolism > Xenobiotics biodegradation and metabolism
